CDP-diacylglycerol biosynthesis in Jiella pacifica

Class: Phospholipid metabolism. Proteins placed by automatic annotation (unreviewed entries).

Sub-pathway: CDP-diacylglycerol from sn-glycerol 3-phosphate
Step 3 of 3: phosphatidate cytidylyltransferase (EC 2.7.7.41). Genes: GTK09_07270 (A0A6N9SYW9)
  a 1,2-diacyl-sn-glycero-3-phosphate + CTP + H(+) = a CDP-1,2-diacyl-sn-glycerol + diphosphate [RHEA:16229]
